Pathway: Protein export - Desulfonema magnum
KEGG pathway dmm03060
Organism: Desulfonema magnum (Prokaryotes > Bacteria > Thermodesulfobacteriota > Desulfonema)
Derived from the reference map by orthology, which does not show that the pathway is active here.
Class: Genetic Information Processing > Folding, sorting and degradation

The protein export is the active transport of proteins from the cytoplasm to the exterior of the cell, or to the periplasmic compartment in Gram-negative bacteria. The sec dependent pathway is the general protein export system that transports newly synthesized proteins into or across the cell membrane. The translocation channel is formed from a conserved trimeric membrane protein complex, called the Sec61/SecY complex. The twin-arginine translocation (Tat) pathway is another protein transport system that transports folded proteins in bacteria, archaea, and chloroplasts. Many Tat systems comprise three functionally different membrane proteins, TatA, TatB, and TatC, but TatA and TatE seem to have overlapping functions, with TatA having by far the more important role.

## Genes
* secY (dnm_013980): Protein translocase subunit [K03076]
* dnm_013640: Protein translocase subunit, SecE-like [K03073]
* dnm_030910: Protein-export membrane protein family protein, secG [K03075]
* secD (dnm_052360): Protein translocase subunit D [K03072]
* secF (dnm_052370): Protein translocase subunit F [K03074]
* yajC (dnm_052350): Sec translocon accessory complex subunit [K03210]
* dnm_088310: Putative membrane protein insertase, YidC-like [K03217]
* secA (dnm_028030): Protein translocase subunit SecA [K03070; EC 7.4.2.8]
* ffh (dnm_033880): Signal recognition particle protein [K03106; EC 3.6.5.4]
* ftsY (dnm_023730): Signal recognition particle receptor [K03110]
* dnm_065410: Sec-independent protein translocase protein domain-containing protein [K03116]
* dnm_034840: Protein transocase domain-containing protein [K03117]
* tatC (dnm_034830): Sec-independent protein translocase protein [K03118]
* dnm_011560: Putative signal peptidase, LepB-like [K03100; EC 3.4.21.89]
* dnm_045940: Signal peptidase I [K03100; EC 3.4.21.89]
* lspA (dnm_046660): Lipoprotein signal peptidase [K03101; EC 3.4.23.36]
